A pathway in Pan troglodytes.

Interactions (the order is not curated; it follows the arrows of the diagram):
1. KLF15 stimulates PPARG
2. PPARG stimulates Genes of terminal adipocyte differentiation
3. PPARG stimulates CEBPA
4. CEBPA stimulates PPARG
5. CEBPA stimulates Genes of terminal adipocyte differentiation
6. KLF2 -| PPARG
7. KLF5 stimulates PPARG
8. SREBF1 stimulates PPARG
9. CEBPG -| CEBPB
10. CEBPB is linked to CEBPD
11. DDIT3 -| CEBPB
12. EGR2 stimulates CEBPB
13. (CEBPD, CEBPB) stimulates PPARG
14. (CEBPD, CEBPB) stimulates CEBPA
15. GATA2:GATA3 complex -| PPARG
16. GATA2:GATA3 complex -| CEBPA

Genes and proteins (13): GATA2, GATA3, CEBPA, CEBPG, KLF5, SREBF1, CEBPD, CEBPB, PPARG, KLF2, EGR2, DDIT3, KLF15

Pathway name: Transcriptional cascade regulating adipogenesis
Organism: Pan troglodytes. WikiPathways WP4211.
This pathway was inferred from Homo sapiens pathway WP4211.gpml (WP4211_r107570) with a 92.0% conversion rate.
Classified as: fat cell; signaling pathway pertinent to development

Peroxisome proliferator-activated receptor gamma (PPARG) lies at the core of the transcriptional cascade that regulates adipogenesis. The expression of PPARG is regulated by several pro-adipogenic (green) and anti-adipogenic (orange) factors. PPARG itself is activated by an as-yet-uncharacterized ligand. CCAAT-enhancer-binding protein alpha (C/EBPA) is regulated through a series of inhibitory protein–protein interactions. Some transcription-factor families have several members that participate in adipogenesis, such as the Krüppel-like factors (KLFs). Rosen et al. Figure 2a

Diagram labels: Anti-adipogenic; Pro-adipogenic
References:
- Rosen ED et al. (2006) Adipocyte differentiation from the inside out. Nat Rev Mol Cell Biol. PMID 17139329